Organism: Chenopodium quinoa
Source: MapMan bin assignment (MapMan store resource 546)

2S albumin (3):
aur62020540-ra, aur62015662-ra, aur62015663-ra

2S globulin (7):
aur62001857-ra, aur62009651-ra, aur62009652-ra, aur62032023-ra, aur62035970-ra, aur62035973-ra, aur62043970-ra

11S globulin family (14):
aur62011873-ra, aur62023856-ra, aur62015570-ra, aur62011869-ra, aur62002139-ra, aur62024716-ra, aur62040540-ra, aur62033519-ra, aur62001843-ra, aur62002332-ra, aur62015569-ra, aur62024712-ra, aur62009632-ra, aur62028564-ra

7S globulin family (7):
aur62003182-ra, aur62006523-ra, aur62025011-ra, aur62028591-ra, aur62032318-ra, aur62033661-ra, aur62034727-ra

MapMan bin: Protein homeostasis > protein storage > seed storage protein activities
Identifier: 19.5.1
Parent bin: Protein homeostasis > protein storage
Child terms with annotated genes: Protein homeostasis > protein storage > seed storage protein activities > 2S albumin seed storage protein (SESA) (3); Protein homeostasis > protein storage > seed storage protein activities > 2S globulin (7); Protein homeostasis > protein storage > seed storage protein activities > 11S globulin family (14); Protein homeostasis > protein storage > seed storage protein activities > 7S globulin family (7)
